Pathway: Pyrimidine metabolism - Bacteroides finegoldii
KEGG pathway bfin00240
Organism: Bacteroides finegoldii (Prokaryotes > Bacteria > Bacteroidota > Bacteroides)
Derived from the reference map by orthology, which does not show that the pathway is active here.
Class: Metabolism > Nucleotide metabolism

[De novo pyrimidine biosynthesis, glutamine (+ PRPP) => UMP (module M00051, complete in this genome)]
1. L-Glutamine => Carbamoyl phosphate. 2 ATP + L-Glutamine + HCO3- + H2O <=> 2 ADP + Orthophosphate + L-Glutamate + Carbamoyl phosphate (R00575, EC 6.3.5.5). Catalysed by carbamoyl-phosphate synthase large subunit: BFINE_17890, BFINE_32300; carbamoyl-phosphate synthase small subunit: carA (BFINE_32290).
2. Carbamoyl phosphate => N-Carbamoyl-L-aspartate. Carbamoyl phosphate + L-Aspartate <=> Orthophosphate + N-Carbamoyl-L-aspartate (R01397, EC 2.1.3.2). Catalysed by aspartate carbamoyltransferase catalytic subunit: BFINE_35730; aspartate carbamoyltransferase regulatory subunit: pyrI (BFINE_35720).
3. N-Carbamoyl-L-aspartate <=> (S)-Dihydroorotate. (S)-Dihydroorotate + H2O <=> N-Carbamoyl-L-aspartate (R01993, EC 3.5.2.3). Catalysed by dihydroorotase: BFINE_44290.
4. (S)-Dihydroorotate <=> Orotate. (S)-Dihydroorotate + Fumarate <=> Orotate + Succinate (R01867, EC 1.3.98.1). Catalysed by dihydroorotate dehydrogenase (fumarate): BFINE_30710. Alternatively: (S)-Dihydroorotate + NAD+ <=> Orotate + H+ + NADH (R01869, EC 1.3.1.14). Catalysed by dihydroorotate dehydrogenase electron transfer subunit: pyrK (BFINE_37340); dihydroorotate dehydrogenase (NAD+) catalytic subunit: pyrD (BFINE_37350).
5. Orotate + 5-Phospho-alpha-D-ribose 1-diphosphate <=> Orotidine 5'-phosphate. Orotidine 5'-phosphate + Diphosphate <=> Orotate + 5-Phospho-alpha-D-ribose 1-diphosphate (R01870, EC 2.4.2.10). Catalysed by orotate phosphoribosyltransferase: BFINE_03170, BFINE_03180.
6. Orotidine 5'-phosphate => UMP. Orotidine 5'-phosphate <=> UMP + CO2 (R00965, EC 4.1.1.23). Catalysed by orotidine-5'-phosphate decarboxylase: pyrF (BFINE_23950).

[Pyrimidine ribonucleotide biosynthesis, UMP => UDP/UTP,CDP/CTP (module M00052, complete in this genome)]
1. UMP <=> UDP. ATP + UMP <=> ADP + UDP (R00158, EC 2.7.4.22). Catalysed by uridylate kinase: pyrH (BFINE_00730).
2. UDP <=> UTP. ATP + UDP <=> ADP + UTP (R00156, EC 2.7.4.6). Catalysed by nucleoside-diphosphate kinase: ndk (BFINE_18420).
3. UTP => CTP. ATP + UTP + Ammonia <=> ADP + Orthophosphate + CTP (R00571, EC 6.3.4.2). Catalysed by CTP synthase: BFINE_32920. Alternatively: ATP + UTP + L-Glutamine + H2O <=> ADP + Orthophosphate + CTP + L-Glutamate (R00573, EC 6.3.4.2). Catalysed by CTP synthase: BFINE_32920.
4. CTP <=> CDP. ATP + CDP <=> ADP + CTP (R00570, EC 2.7.4.6). Catalysed by nucleoside-diphosphate kinase: ndk.

[Pyrimidine deoxyribonucleotide biosynthesis, UDP => dTTP (module M00938, partly present)]
1. UDP => dUDP. dUDP + Thioredoxin disulfide + H2O <=> Thioredoxin + UDP (R02018, EC 1.17.4.1). Catalysed by ribonucleoside-diphosphate reductase alpha chain: BFINE_00040.
2. dUDP <=> dUTP. ATP + dUDP <=> ADP + dUTP (R02331, EC 2.7.4.6). Catalysed by nucleoside-diphosphate kinase: ndk.
3. dUTP => dUMP. dUTP + H2O <=> dUMP + Diphosphate (R02100, EC 3.6.1.23). Catalysed by dUTP diphosphatase: BFINE_05540.
4. dUMP => dTMP. dUMP + 5,10-Methylenetetrahydrofolate <=> Dihydrofolate + dTMP (R02101, EC 2.1.1.45). Catalysed by thymidylate synthase: BFINE_56360, BFINE_56690, BFINE_56700.
5. dTMP => dTDP. Reaction R02094. No gene is listed for this step.
6. dTDP <=> dTTP. ATP + dTDP <=> ADP + dTTP (R02093, EC 2.7.4.6). Catalysed by nucleoside-diphosphate kinase: ndk.

[Deoxyribonucleotide biosynthesis, ADP/GDP/CDP/UDP => dATP/dGTP/dCTP/dUTP (module M00053, partly present)]
1. ADP => dADP. dADP + Thioredoxin disulfide + H2O <=> Thioredoxin + ADP (R02017, EC 1.17.4.1). Catalysed by ribonucleoside-diphosphate reductase alpha chain: BFINE_00040.
2. dADP => dATP. ATP + dADP <=> ADP + dATP (R01137, EC 2.7.4.6). Catalysed by nucleoside-diphosphate kinase: ndk.
3. New starting compound: GDP => dGDP. dGDP + Thioredoxin disulfide + H2O <=> GDP + Thioredoxin (R02019, EC 1.17.4.1). Catalysed by ribonucleoside-diphosphate reductase alpha chain: BFINE_00040.
4. dGDP => dGTP. ATP + dGDP <=> ADP + dGTP (R01857, EC 2.7.4.6). Catalysed by nucleoside-diphosphate kinase: ndk.
5. New starting compound: CDP => dCDP. dCDP + Thioredoxin disulfide + H2O <=> Thioredoxin + CDP (R02024, EC 1.17.4.1). Catalysed by ribonucleoside-diphosphate reductase alpha chain: BFINE_00040.
6. dCDP <=> dCTP. ATP + dCDP <=> ADP + dCTP (R02326, EC 2.7.4.6). Catalysed by nucleoside-diphosphate kinase: ndk.
7. New starting compound: UDP => dUDP. Reaction R02018 (BFINE_00040), as in step 1 of module M00938.
8. dUDP <=> dUTP. Reaction R02331 (ndk), as in step 2 of module M00938.

[Further reactions]
3-Oxopropanoate => 3-Hydroxypropanoate. 3-Hydroxypropanoate + NADP+ <=> 3-Oxopropanoate + NADPH + H+ (R09289, EC 1.1.1.-). Catalysed by 3-hydroxy acid dehydrogenase / malonic semialdehyde reductase: BFINE_43180.
Uracil => UMP. UMP + Diphosphate <=> Uracil + 5-Phospho-alpha-D-ribose 1-diphosphate (R00966, EC 2.4.2.9). Catalysed by uracil phosphoribosyltransferase: BFINE_15310.
UMP => Uridine. UMP + H2O <=> Uridine + Orthophosphate (R00963, EC 3.1.3.5). Catalysed by 5'/3'-nucleotidase: surE (BFINE_19600).
Uridine => UMP. ATP + Uridine <=> ADP + UMP (R00964, EC 2.7.1.48). Catalysed by uridine kinase: BFINE_16980, udk (BFINE_45690).
Uridine => UMP. UTP + Uridine <=> UDP + UMP (R00967). Catalysed by uridine kinase: BFINE_16980, udk.
Uridine => UMP. GTP + Uridine <=> GDP + UMP (R00968, EC 2.7.1.48). Catalysed by uridine kinase: BFINE_16980, udk.
Uridine => UMP. ITP + Uridine <=> IDP + UMP (R00970). Catalysed by uridine kinase: BFINE_16980, udk.
Uridine <=> Uracil. Uridine + Orthophosphate <=> Uracil + alpha-D-Ribose 1-phosphate (R01876, EC 2.4.2.3). Catalysed by uridine phosphorylase: BFINE_30150.
Uridine => UMP. dGTP + Uridine <=> dGDP + UMP (R01880). Catalysed by uridine kinase: BFINE_16980, udk.
Uridine => UMP. dTTP + Uridine <=> dTDP + UMP (R02097). Catalysed by uridine kinase: BFINE_16980, udk.
Uridine => UMP. dCTP + Uridine <=> dCDP + UMP (R02327). Catalysed by uridine kinase: BFINE_16980, udk.
Uridine => UMP. dUTP + Uridine <=> dUDP + UMP (R02332). Catalysed by uridine kinase: BFINE_16980, udk.
dUMP => Deoxyuridine. dUMP + H2O <=> Deoxyuridine + Orthophosphate (R02102, EC 3.1.3.5). Catalysed by 5'/3'-nucleotidase: surE.
Deoxyuridine => dUMP. ATP + Deoxyuridine <=> ADP + dUMP (R02099, EC 2.7.1.21). Catalysed by thymidine kinase: tdk (BFINE_00970).
Deoxyuridine <=> Uracil. Deoxyuridine + Orthophosphate <=> Uracil + 2-Deoxy-D-ribose 1-phosphate (R02484, EC 2.4.2.3). Catalysed by uridine phosphorylase: BFINE_30150.
dTMP => Thymidine. dTMP + H2O <=> Thymidine + Orthophosphate (R01569, EC 3.1.3.5). Catalysed by 5'/3'-nucleotidase: surE.
Thymidine => dTMP. ATP + Thymidine <=> ADP + dTMP (R01567, EC 2.7.1.21). Catalysed by thymidine kinase: tdk.
dTTP => dTMP. dTTP + H2O <=> dTMP + Diphosphate (R11323, EC 3.6.1.-). Catalysed by nucleoside triphosphate pyrophosphatase: BFINE_52240.
UTP => UMP. UTP + H2O <=> UMP + Diphosphate (R00662, EC 3.6.1.-). Catalysed by nucleoside triphosphate pyrophosphatase: BFINE_52240.
UTP => dUTP. UTP + Formate <=> dUTP + CO2 + H2O (R11635, EC 1.1.98.6). Catalysed by ribonucleoside-triphosphate reductase (formate): BFINE_55340.
CTP => CMP. CTP + H2O <=> CMP + Diphosphate (R00515, EC 3.6.1.-). Catalysed by nucleoside triphosphate pyrophosphatase: BFINE_52240.
Cytidine => CMP. ATP + Cytidine <=> ADP + CMP (R00513, EC 2.7.1.48). Catalysed by uridine kinase: BFINE_16980, udk.
CMP => Cytidine. CMP + H2O <=> Cytidine + Orthophosphate (R00511, EC 3.1.3.5). Catalysed by 5'/3'-nucleotidase: surE.
Cytidine => CMP. UTP + Cytidine <=> UDP + CMP (R00516). Catalysed by uridine kinase: BFINE_16980, udk.
CMP <=> CDP. ATP + CMP <=> ADP + CDP (R00512, EC 2.7.4.25). Catalysed by CMP/dCMP kinase: cmk (BFINE_56830).
dCMP => dUMP. dCMP + H2O <=> dUMP + Ammonia (R01663, EC 3.5.4.12). Catalysed by dCMP deaminase: BFINE_24350.
dCMP => Deoxycytidine. dCMP + H2O <=> Deoxycytidine + Orthophosphate (R01664, EC 3.1.3.5). Catalysed by 5'/3'-nucleotidase: surE.
dCMP <=> dCDP. ATP + dCMP <=> ADP + dCDP (R01665, EC 2.7.4.25). Catalysed by CMP/dCMP kinase: cmk.
2'-Deoxy-5-hydroxymethylcytidine-5'-diphosphate => 2'-Deoxy-5-hydroxymethylcytidine-5'-triphosphate. 2'-Deoxy-5-hydroxymethylcytidine-5'-diphosphate + ATP <=> 2'-Deoxy-5-hydroxymethylcytidine-5'-triphosphate + ADP (R00139, EC 2.7.4.6). Catalysed by nucleoside-diphosphate kinase: ndk.
Deoxycytidine => Deoxyuridine. Deoxycytidine + H2O <=> Deoxyuridine + Ammonia (R02485, EC 3.5.4.5). Catalysed by cytidine deaminase: BFINE_28550.
Cytidine => CMP. GTP + Cytidine <=> GDP + CMP (R00517, EC 2.7.1.48). Catalysed by uridine kinase: BFINE_16980, udk.
Cytidine => CMP. dATP + Cytidine <=> dADP + CMP (R01548). Catalysed by uridine kinase: BFINE_16980, udk.
Cytidine => Uridine. Cytidine + H2O <=> Uridine + Ammonia (R01878, EC 3.5.4.5). Catalysed by cytidine deaminase: BFINE_28550.
Cytidine => CMP. dGTP + Cytidine <=> dGDP + CMP (R02091). Catalysed by uridine kinase: BFINE_16980, udk.
Cytidine => CMP. dCTP + Cytidine <=> dCDP + CMP (R02371). Catalysed by uridine kinase: BFINE_16980, udk.
Cytidine => CMP. dUTP + Cytidine <=> dUDP + CMP (R02372). Catalysed by uridine kinase: BFINE_16980, udk.
CTP => dCTP. CTP + Formate <=> dCTP + CO2 + H2O (R11636, EC 1.1.98.6). Catalysed by ribonucleoside-triphosphate reductase (formate): BFINE_55340.
2',3'-Cyclic UMP => 3'-UMP. 2',3'-Cyclic UMP + H2O <=> 3'-UMP (R03538, EC 3.1.4.16). Catalysed by 2',3'-cyclic-nucleotide 2'-phosphodiesterase / 3'-nucleotidase: BFINE_42080.
3'-UMP => Uridine. 3'-UMP + H2O <=> Uridine + Orthophosphate (R01877, EC 3.1.3.6). Catalysed by 2',3'-cyclic-nucleotide 2'-phosphodiesterase / 3'-nucleotidase: BFINE_42080; 5'/3'-nucleotidase: surE.
2',3'-Cyclic CMP => 3'-CMP. 2',3'-Cyclic CMP + H2O <=> 3'-CMP (R03929, EC 3.1.4.16). Catalysed by 2',3'-cyclic-nucleotide 2'-phosphodiesterase / 3'-nucleotidase: BFINE_42080.
3'-CMP => Cytidine. 3'-CMP + H2O <=> Cytidine + Orthophosphate (R02370, EC 3.1.3.6). Catalysed by 2',3'-cyclic-nucleotide 2'-phosphodiesterase / 3'-nucleotidase: BFINE_42080; 5'/3'-nucleotidase: surE.

[Compounds on the reference map, across all species]
UDP; DNA; RNA; CMP; CTP; L-Glutamine; UTP; Urea; beta-Alanine; UMP; Uracil; CDP; 5-Phospho-alpha-D-ribose 1-diphosphate; Carbamoyl phosphate; Thymine; Thymidine; 3-Oxopropanoate; dCMP; Orotate; Uridine; (S)-Dihydroorotate; dTDP; dTMP; dUMP; Cytosine; Malonate; 5,6-Dihydrouracil; N-Carbamoyl-L-aspartate; dCTP; dTTP; dUTP; Cytidine; Deoxyuridine; 2-Deoxy-D-ribose 1-phosphate; dCDP; Barbiturate; Deoxycytidine; 3',5'-Cyclic CMP; 3-Hydroxypropanoate; Orotidine 5'-phosphate; Pseudouridine 5'-phosphate; (R)-3-Amino-2-methylpropanoate; dUDP; 3'-UMP; Carbamate; Pseudouridine; Methylmalonate; 2',3'-Cyclic CMP; 2',3'-Cyclic UMP; 5-Methylcytosine; 3-Ureidopropionate; 5-Hydroxymethyldeoxycytidylate; 5-Methylbarbiturate; 3'-CMP; P1,P4-Bis(5'-uridyl) tetraphosphate; 2'-Deoxy-5-hydroxymethylcytidine-5'-diphosphate; 2'-Deoxy-5-hydroxymethylcytidine-5'-triphosphate; 3-Oxo-3-ureidopropanoate; (Z)-3-Ureidoacrylate peracid; (Z)-3-Peroxyaminoacrylate; Aminoacrylate; Ureidoacrylate; 3-Oxo-3-ureidoisobutyrate; (R)-5,6-Dihydrothymine; (R)-3-Ureidoisobutyrate; 3',5'-Cyclic UMP

[Modules complete in this genome]
De novo pyrimidine biosynthesis, glutamine (+ PRPP) => UMP (M00051)
Pyrimidine ribonucleotide biosynthesis, UMP => UDP/UTP,CDP/CTP (M00052)

[Related pathways]
Pentose phosphate pathway; Arginine biosynthesis; Alanine, aspartate and glutamate metabolism; Valine, leucine and isoleucine degradation; beta-Alanine metabolism
